EMBL GEMs Streptomyces ghanaensis ATCC 14672: Glyoxylate Metabolism
Organism: Streptomyces ghanaensis ATCC 14672
3 reactions and 2 genes.
The model file names no subsystems; reactions are grouped by the subsystem or pathway that their identifiers have in BiGG, VMH, KEGG or MetaCyc, so a group may be only a fragment of its pathway.

1. Glycerate kinase (GLYCK), EC 2.7.1.31
   ATP + (R)-Glycerate -> 3-Phospho-D-glycerate + ADP + H+  (cytosol)
   Genes: WP_004989109.1

2. Glycolate dehydrogenase (NAD) (GLYCLTDx), EC 1.1.1.79
   Glyoxylate + H+ + NADH -> Glycolate + NAD+  (cytosol)
   Genes: WP_004991447.1

3. OXACOAL, EC 6.2.1.8
   ATP + CoA + Oxalate -> AMP + Oxalyl-CoA + Diphosphate  (cytosol)